A KEGG organism pathway
Organism: Paraburkholderia edwinii (Prokaryotes > Bacteria > Betaproteobacteria > Paraburkholderia)
Derived from the reference map by orthology, which does not show that the pathway is active here.

Reaction sequence 1:
Step 1: L-Glutamate => 4-Aminobutanoate. L-Glutamate <=> 4-Aminobutanoate + CO2 (R00261, EC 4.1.1.15). Catalysed by glutamate decarboxylase: KZJ38_31375.
Step 2: 4-Aminobutanoate <=> Succinate semialdehyde. 4-Aminobutanoate + 2-Oxoglutarate <=> Succinate semialdehyde + L-Glutamate (R01648, EC 2.6.1.19). Catalysed by 4-aminobutyrate aminotransferase: KZJ38_35260.
Step 3: Succinate semialdehyde => Succinate. Succinate semialdehyde + NAD+ + H2O <=> Succinate + NADH + H+ (R00713, EC 1.2.1.16). Catalysed by succinate-semialdehyde dehydrogenase / glutarate-semialdehyde dehydrogenase: KZJ38_18025, KZJ38_27085. Alternatively: Succinate semialdehyde + NADP+ + H2O <=> Succinate + NADPH + H+ (R00714, EC 1.2.1.16, 1.2.1.79). Catalysed by succinate-semialdehyde dehydrogenase / glutarate-semialdehyde dehydrogenase: KZJ38_18025, KZJ38_27085.

Reaction sequence 2 (genes listed for only part of it):
Step 1: Acetyl-CoA <=> Acetoacetyl-CoA. 2 Acetyl-CoA <=> CoA + Acetoacetyl-CoA (R00238, EC 2.3.1.9). Catalysed by acetyl-CoA C-acetyltransferase: KZJ38_00030, KZJ38_10205, KZJ38_10240, KZJ38_26465.
Step 2: Acetoacetyl-CoA + Acetyl-CoA => (S)-3-Hydroxy-3-methylglutaryl-CoA. Reaction R01978. No gene is listed for this step.
Step 3: (S)-3-Hydroxy-3-methylglutaryl-CoA => Acetoacetate + Acetyl-CoA. (S)-3-Hydroxy-3-methylglutaryl-CoA <=> Acetyl-CoA + Acetoacetate (R01360, EC 4.1.3.4). Catalysed by hydroxymethylglutaryl-CoA lyase: KZJ38_00110, KZJ38_22500, KZJ38_33880.
Step 4: Acetoacetate <=> (R)-3-Hydroxybutanoate. (R)-3-Hydroxybutanoate + NAD+ <=> Acetoacetate + NADH + H+ (R01361, EC 1.1.1.30). Catalysed by 3-hydroxybutyrate dehydrogenase: KZJ38_04985, KZJ38_08595, KZJ38_33455.
Step 5: From the product of step 3: Acetoacetate => Acetone. Acetoacetate <=> Acetone + CO2 (R01366, EC 4.1.1.4). Catalysed by acetoacetate decarboxylase: KZJ38_25620, KZJ38_33460.

Further reactions:
* Acetoacetate <=> Acetoacetyl-CoA. Succinyl-CoA + Acetoacetate <=> Succinate + Acetoacetyl-CoA (R00410, EC 2.8.3.5). Catalysed by 3-oxoacid CoA-transferase subunit A: KZJ38_14820; 3-oxoacid CoA-transferase subunit B: KZJ38_14815.
* Methyl acetate => Methanol. Methyl acetate + H2O <=> Acetate + Methanol (R10705, EC 3.1.1.114). Catalysed by methyl acetate hydrolase: KZJ38_34840.
* Succinate <=> Fumarate. Quinone + Succinate <=> Hydroquinone + Fumarate (R02164, EC 1.3.5.1). Catalysed by succinate dehydrogenase flavoprotein subunit: sdhA (KZJ38_36240); succinate dehydrogenase iron-sulfur subunit: KZJ38_11610, KZJ38_36235; succinate dehydrogenase cytochrome b subunit: sdhC (KZJ38_36250); succinate dehydrogenase membrane anchor subunit: sdhD (KZJ38_36245); succinate dehydrogenase flavoprotein subunit: KZJ38_22680; succinate dehydrogenase iron-sulfur subunit: KZJ38_22705; succinate dehydrogenase subunit C: KZJ38_22700; succinate dehydrogenase subunit D: sdhC (KZJ38_22695).
* (R)-Malate <=> Pyruvate. (R)-Malate + NAD+ <=> Pyruvate + CO2 + NADH + H+ (R00215, EC 1.1.1.83). Catalysed by tartrate dehydrogenase/decarboxylase / D-malate dehydrogenase: KZJ38_20510.
* Pyruvate => (S)-2-Acetolactate. (S)-2-Acetolactate + CO2 <=> 2 Pyruvate (R00226, EC 2.2.1.6). Catalysed by acetolactate synthase I/II/III large subunit: KZJ38_25695, KZJ38_01920, KZJ38_08275, ilvB (KZJ38_23105), KZJ38_24485, KZJ38_28120, KZJ38_32710; acetolactate synthase I/III small subunit: ilvN (KZJ38_08280).
* (S)-2-Acetolactate => (R)-Acetoin. (S)-2-Acetolactate <=> (R)-Acetoin + CO2 (R02948, EC 4.1.1.5). Catalysed by acetolactate decarboxylase: KZJ38_10895.
* (R)-Acetoin <=> (R,R)-Butane-2,3-diol. (R,R)-Butane-2,3-diol + NAD+ <=> (R)-Acetoin + NADH + H+ (R02946, EC 1.1.1.4). Catalysed by (R,R)-butanediol dehydrogenase / meso-butanediol dehydrogenase / diacetyl reductase: KZJ38_28525.
* Diacetyl => (R)-Acetoin. (R)-Acetoin + NAD+ <=> Diacetyl + NADH + H+ (R02855, EC 1.1.1.303). Catalysed by (R,R)-butanediol dehydrogenase / meso-butanediol dehydrogenase / diacetyl reductase: KZJ38_28525.
* Butanal => Butanoyl-CoA. Butanal + CoA + NAD+ <=> Butanoyl-CoA + NADH + H+ (R01172, EC 1.2.1.10). Catalysed by acetaldehyde dehydrogenase: KZJ38_28100.
* Butanoyl-CoA => Crotonoyl-CoA. Butanoyl-CoA + FAD <=> FADH2 + Crotonoyl-CoA (R01175, EC 1.3.8.1). Catalysed by butyryl-CoA dehydrogenase: KZJ38_00040.
* Crotonoyl-CoA <=> (S)-3-Hydroxybutanoyl-CoA. (S)-3-Hydroxybutanoyl-CoA <=> Crotonoyl-CoA + H2O (R03026, EC 4.2.1.150, 4.2.1.17). Catalysed by enoyl-CoA hydratase: KZJ38_03770; short-chain-enoyl-CoA hydratase: KZJ38_26100.
* (S)-3-Hydroxybutanoyl-CoA <=> Acetoacetyl-CoA. (S)-3-Hydroxybutanoyl-CoA + NAD+ <=> Acetoacetyl-CoA + NADH + H+ (R01975, EC 1.1.1.35). Catalysed by 3-hydroxyacyl-CoA dehydrogenase: KZJ38_10540, KZJ38_20765.
* (S)-3-Hydroxybutanoyl-CoA <=> Acetoacetyl-CoA. (S)-3-Hydroxybutanoyl-CoA + NADP+ <=> Acetoacetyl-CoA + NADPH + H+ (R01976, EC 1.1.1.157). Catalysed by 3-hydroxybutyryl-CoA dehydrogenase: KZJ38_08465.
* (R)-3-Hydroxybutanoyl-CoA <=> Acetoacetyl-CoA. (R)-3-Hydroxybutanoyl-CoA + NADP+ <=> Acetoacetyl-CoA + NADPH + H+ (R01977, EC 1.1.1.36). Catalysed by acetoacetyl-CoA reductase: KZJ38_10210.
* (R)-3-Hydroxybutanoyl-CoA <=> Crotonoyl-CoA. (R)-3-Hydroxybutanoyl-CoA <=> Crotonoyl-CoA + H2O (R03027, EC 4.2.1.55). Catalysed by 3-hydroxybutyryl-CoA dehydratase: KZJ38_27760, KZJ38_28450.
* (R)-3-Hydroxybutanoyl-CoA <=> Poly-beta-hydroxybutyrate. n (R)-3-Hydroxybutanoyl-CoA <=> Poly-beta-hydroxybutyrate + n CoA (R04254, EC 2.3.1.304). Catalysed by poly[(R)-3-hydroxyalkanoate] polymerase subunit PhaC: phaC (KZJ38_10200).
* Poly-beta-hydroxybutyrate <=> (R)-3-((R)-3-Hydroxybutanoyloxy)butanoate. Poly-beta-hydroxybutyrate + H2O <=> Poly[(R)-3-hydroxybutanoate]x + (R)-3-((R)-3-Hydroxybutanoyloxy)butanoate (R05118, EC 3.1.1.75). Catalysed by poly(3-hydroxybutyrate) depolymerase: phaZ (KZJ38_14980).
* (R)-3-((R)-3-Hydroxybutanoyloxy)butanoate <=> (R)-3-Hydroxybutanoate. (R)-3-((R)-3-Hydroxybutanoyloxy)butanoate + H2O <=> 2 (R)-3-Hydroxybutanoate (R00048, EC 3.1.1.22). Catalysed by hydroxybutyrate-dimer hydrolase: KZJ38_05295.
* 4-Hydroxybutanoic acid <=> Succinate semialdehyde. 4-Hydroxybutanoic acid + NAD+ <=> Succinate semialdehyde + NADH + H+ (R01644, EC 1.1.1.61). Catalysed by 4-hydroxybutyrate dehydrogenase: KZJ38_07910.
* Maleic acid <=> Fumarate (R01087, EC 5.2.1.1). Catalysed by maleate isomerase: KZJ38_19170.
* 2-Hydroxyglutarate <=> 2-Hydroxyglutaryl-CoA. Acetyl-CoA + 2-Hydroxyglutarate <=> Acetate + 2-Hydroxyglutaryl-CoA (R04000, EC 2.8.3.12). Catalysed by glutaconate CoA-transferase, subunit A: KZJ38_35830; glutaconate CoA-transferase, subunit B: KZJ38_35825.
* meso-2,3-Butanediol <=> (S)-Acetoin. meso-2,3-Butanediol + NAD+ <=> (S)-Acetoin + NADH + H+ (R10504, EC 1.1.1.-). Catalysed by (R,R)-butanediol dehydrogenase / meso-butanediol dehydrogenase / diacetyl reductase: KZJ38_28525.
* Propane => Propan-2-ol. Propane + NADH + H+ + Oxygen <=> Propan-2-ol + NAD+ + H2O (R10702, EC 1.14.13.227). Catalysed by propane monooxygenase reductase component: KZJ38_26710.

Compounds on the reference map, across all species:
Pyruvate; Acetyl-CoA; L-Glutamate; 2-Oxoglutarate; Succinate; Succinyl-CoA; Fumarate; Methanol; Butanoyl-CoA; Acetoacetate; Acetone; Succinate semialdehyde; Butanoic acid; Acetoacetyl-CoA; 4-Aminobutanoate; (S)-3-Hydroxy-3-methylglutaryl-CoA; (R)-Malate; Diacetyl; (R)-Acetoin; Crotonoyl-CoA; 4-Hydroxybutanoic acid; (R)-3-Hydroxybutanoate; (S)-3-Hydroxybutanoyl-CoA; Maleic acid; Butanal; (S)-Acetoin; Propan-2-ol; Vinylacetyl-CoA; Glutaconyl-1-CoA; Butanoylphosphate; 2-Hydroxyglutarate; (R,R)-Butane-2,3-diol; (S,S)-Butane-2,3-diol; 2-Hydroxyglutaryl-CoA; (R)-3-Hydroxybutanoyl-CoA; (R)-3-((R)-3-Hydroxybutanoyloxy)butanoate; (S)-2-Acetolactate; 1-Butanol; Poly-beta-hydroxybutyrate; 3-Butynoate; 3-Butyn-1-al; 3-Butyn-1-ol; 4-Hydroxybutyryl-CoA; Methyl acetate; meso-2,3-Butanediol; Propane; Butane

This pathway is Butanoate metabolism - Paraburkholderia edwinii.
KEGG pathway pew00650
Class: Metabolism > Carbohydrate metabolism

Modules complete in this genome:
* GABA (gamma-Aminobutyrate) shunt (M00027)

Related pathways:
* Glycolysis / Gluconeogenesis; Citrate cycle (TCA cycle); Alanine, aspartate and glutamate metabolism; Arginine and proline metabolism; Pyruvate metabolism; Vitamin B6 metabolism
